kauralexin biosynthesis

Organism: Zea mays CML228
Source: MaizeGDB_E2P2_CML228 E2P2 pathway table (computationally predicted pathway/genome database)
The source copy stores no step order; order and directions below are inferred from shared metabolites.

Identifier: PWY-6887
Pathway class: Diterpenoid Biosynthesis; Terpenoid Phytoalexin Biosynthesis
Sub-pathways: ent-kaurene biosynthesis I
Expected taxonomic range: Embryophyta
Expected taxonomic range: Embryophyta
References: PMID 16660976, 21402917, 17141283

Summary (from the reference record of this pathway):
General Background Kauralexins are a class of ent-kaurene-related diterpenoid defense compounds found in maize. They are produced in response to a variety of biotic threats, including the larvae of the European corn borer Ostrinia nubilalis and fungi such as Rhizopus microsporus and Fusarium graminearum. Jasmonic acid and ethylene can also work synergistically to promote kauralexin production. Kauralexins can also be detected in the scutella of 19 diverse maize inbred lines suggesting that these compounds are broadly or universally expressed among all maize varieties [PMID 21402917]. Importantly, at low concentrations, kauralexin A3 and kauralexin B3 reduce the growth of R. microsporus and C.graminicola. In addition, in choice and nonchoice assays Ostrinia nubilalis consume less tissue treated with these compounds than untreated control tissue, indicating that kauralexins also have anti-feedant properties [PMID 21402917]. About This Pathway Although many of the compounds in this pathway have been identified experimentally, notably kauralexin A1, A2, A3, and B1, B2, and B3 [PMID 21402917] the overall pathway scheme is proposed largely based on the sequence of enzymatic activities observed in other terpenoid biosynthetic routes, such as juvenile hormone III biosynthesis I. Several lines of evidence suggest that kauralexin production depends on the activity of An2, including the increased level of An2 transcripts that accumulate prior to kauralexin accumulation [PMID 21402917]. Tranformation of ent-CPP to ent-kaurene and ent-isokaurene likely requires the activity two different synthases. In rice, these labdane-related diterpene cyclases show show quite stringent specificity. For example, OsKS1 (kaurane synthase 1) produces ent-kaurene whereas OsKSL5/6 (kaurane-synthase-like 5/6) appears to primarily catalyze the formation of ent-isokaurene [PMID 17141283]. Maize may have similarly stereospecific kaurene synthases. The remainder of the reactions in the pathway are likely catalyzed by one or more cytochrome p450 enzymes and the predicted NADPH cofactors and oxygen inputs have been included on that basis. It is likely that these p450 enzymes would catalyze the formation of an alcohol and then its conversion to an aldehyde and finally a carboxylic acid to give rise to kauralexin A1 and kauralexin B1. The same series of reactions would likely be repeated on a different carbon atom to produce first two alcohols (not shown) followed by aldehydes kauralexin A3 and kauralexin B3 and finally the dicarboxylates kauralexin A2 and kauralexin B2. This series of reactions has been observed for several other p450 enzymes that act in plant secondary metabolism, such as those that participate in costunolide biosynthesis and gibberellin metabolism [PMID 12127586, 20351109, 11722763]. Identification of all of the unknown enzymes and the intermediate compounds that participate in kauralexin biosynthesis will lead to a better understanding of this overall pathway and its role in maize defense against fungi, herbivory, and other biotic threats.

Reactions in order:
1. geranylgeranyl diphosphate => (-)-ent-copalyl diphosphate (EC 5.5.1.13; 5.5.1.13-RXN)
   enzyme: ent-copalyl diphosphate synthase, encoded by Zm00022ab020940, Zm00022ab048570, Zm00022ab168570, Zm00022ab168600, Zm00022ab168620, Zm00022ab168650, Zm00022ab421640
2. (-)-ent-copalyl diphosphate => diphosphate + ent-kaurene (EC 4.2.3.19; 4.2.3.19-RXN)
   enzyme: ent-kaurene synthase, encoded by Zm00022ab071460, Zm00022ab178000, Zm00022ab421690
3. ent-kaurene + H+ + NADPH + dioxygen => kauralexin A1 + H2O + NADP+ (EC 1.14.13.-; RXN-12599)
   no enzyme is linked to this step in the database
4. kauralexin A1 + dioxygen => kauralexin A3 + H2O (EC 1.13.12.-; RXN-12597)
   no enzyme is linked to this step in the database
5. kauralexin A3 + NADPH + dioxygen => NADP+ + H2O + kauralexin A2 (EC 1.14.13.-; RXN-12598)
   no enzyme is linked to this step in the database
6. (-)-ent-copalyl diphosphate => diphosphate + ent-isokaurene (EC 4.2.3.103; RXN-12593)
   no enzyme is linked to this step in the database
   follows step 1
7. ent-isokaurene + H+ + NADPH + dioxygen => kauralexin B1 + H2O + NADP+ (EC 1.14.13.-; RXN-12602)
   no enzyme is linked to this step in the database
8. kauralexin B1 + dioxygen => kauralexin B3 + H2O (EC 1.13.12.-; RXN-12600)
   no enzyme is linked to this step in the database
9. kauralexin B3 + NADPH + dioxygen => NADP+ + H2O + kauralexin B2 (EC 1.14.13.-; RXN-12601)
   no enzyme is linked to this step in the database

Genes (10): Zm00022ab020940, Zm00022ab048570, Zm00022ab168570, Zm00022ab168600, Zm00022ab168620, Zm00022ab168650, Zm00022ab421640, Zm00022ab071460, Zm00022ab178000, Zm00022ab421690
